L-histidine degradation into L-glutamate in Sinorhizobium americanum

Class: Amino-acid degradation. Proteins placed by automatic annotation (unreviewed entries).

Sub-pathway: N-formimidoyl-L-glutamate from L-histidine
Step 1 of 3: histidine ammonia-lyase (EC 4.3.1.3). Genes: hutH (SAMCFNEI73_pC0936, A0A1L3LX47)
  L-histidine = trans-urocanate + NH4(+) [RHEA:21232]
Step 2 of 3: urocanate hydratase (EC 4.2.1.49). Genes: hutU (SAMCFNEI73_pC0934, A0A1L3LX64)
  4-imidazolone-5-propanoate = trans-urocanate + H2O [RHEA:13101]
Step 3 of 3: imidazolonepropionase (EC 3.5.2.7). Genes: hutI (SAMCFNEI73_pC0937, A0A1L3LX15)
  4-imidazolone-5-propanoate + H2O = N-formimidoyl-L-glutamate [RHEA:23660]
